A KEGG organism pathway
Organism: Drosophila serrata (Eukaryotes > Animals > Insects > Diptera)
Genes are placed on KEGG's reference pathway by orthology. The organism may not use every step.

Genes
  110186685: proton-coupled folate transporter [K14613]
  110188986: proton-coupled folate transporter [K14613]
  110188987: proton-coupled folate transporter [K14613]
  110188997: proton-coupled folate transporter [K14613]
  Mthfs (110178510): 5-formyltetrahydrofolate cyclo-ligase [K01934; EC 6.3.3.2]
  pug (110189968): C-1-tetrahydrofolate synthase, cytoplasmic [K00288; EC 1.5.1.5, 3.5.4.9, 6.3.4.3]
  MRP (110183917): multidrug resistance-associated protein 1 isoform X1 [K05665; EC 7.6.2.3]
  E23 (110183759): ABC transporter G family member 21 [K05681]
  Fpgs1 (110179474): folylpolyglutamate synthase, mitochondrial [K01930; EC 6.3.2.17]
  Fpgs2 (110187576): LOW QUALITY PROTEIN: putative folylpolyglutamate synthase [K01930; EC 6.3.2.17]
  Dhfr (110177353): dihydrofolate reductase [K00287; EC 1.5.1.3]
  Shmt (110181477): serine hydroxymethyltransferase, cytosolic [K00600; EC 2.1.2.1]
  Ts (110185811): thymidylate synthase [K00560; EC 2.1.1.45]
  110178058: probable multidrug resistance-associated protein lethal(2)03659 [K05673]
  110179314: probable multidrug resistance-associated protein lethal(2)03659 [K05673]
  110183751: LOW QUALITY PROTEIN: probable multidrug resistance-associated protein lethal(2)03659 [K05673]
  110183820: probable multidrug resistance-associated protein lethal(2)03659 [K05673]
  Cftr (110186238): multidrug resistance-associated protein 4 [K05673]
  rdog (110186419): probable multidrug resistance-associated protein lethal(2)03659 [K05673]
  110186942: probable multidrug resistance-associated protein lethal(2)03659 isoform X1 [K05673]
  Mrp4 (110186984): probable multidrug resistance-associated protein lethal(2)03659 [K05673]
  110187270: probable multidrug resistance-associated protein lethal(2)03659 [K05673]
  Mrp5 (110188252): probable multidrug resistance-associated protein lethal(2)03659 [K05673]
  Bhmt (110176874): uncharacterized protein LOC110176874 [K00547; EC 2.1.1.10]
  110176895: uncharacterized protein LOC110176895 [K00547; EC 2.1.1.10]

The pathway described above: Folate transport and metabolism - Drosophila serrata
KEGG pathway dsr04981
Class: Organismal Systems > Digestive system
